Solute transport > carrier-mediated transport > APC superfamily > AAAP family
Chenopodium quinoa, MapMan bin assignment (PLAZA 5.0)

Identifier: 24.2.3.4
Parent bin: Solute transport > carrier-mediated transport > APC superfamily
Child terms with annotated genes: Solute transport > carrier-mediated transport > APC superfamily > AAAP family > amino acid transporter (AAP) (17); Solute transport > carrier-mediated transport > APC superfamily > AAAP family > amino acid transporter (LHT) (19); Solute transport > carrier-mediated transport > APC superfamily > AAAP family > proline transporter (ProT) (5); Solute transport > carrier-mediated transport > APC superfamily > AAAP family > amino acid transporter (ANT) (2); Solute transport > carrier-mediated transport > APC superfamily > AAAP family > auxin transporter (AUX/LAX) (8); Solute transport > carrier-mediated transport > APC superfamily > AAAP family > gamma-aminobutyric acid transporter (GAT) (13); Solute transport > carrier-mediated transport > APC superfamily > AAAP family > solute transporter (AAAP) (35)

Solute transport > carrier-mediated transport > APC superfamily > AAAP family > amino acid transporter (AAP) (17):
- AUR62009231
- AUR62017170
- AUR62030869
- AUR62035199
- AUR62035636
- AUR62040229
- AUR62040230
- LOC110688750 (amino acid permease 6-like)
- LOC110699102 (amino acid permease 3-like)
- LOC110701301 (amino acid permease 4-like)
- LOC110705531 (amino acid permease 8-like)
- LOC110706477 (amino acid permease 8-like)
- LOC110706478 (amino acid permease 8-like)
- LOC110714469 (amino acid permease 2-like)
- LOC110719959 (amino acid permease 6-like)
- LOC110736634 (amino acid permease 4-like)
- LOC110739995 (amino acid permease 6-like)

Solute transport > carrier-mediated transport > APC superfamily > AAAP family > amino acid transporter (LHT) (19):
- AUR62009981
- AUR62009983
- AUR62025861
- AUR62025862
- AUR62025868
- AUR62029834
- AUR62035269
- AUR62039853
- LOC110686421 (lysine histidine transporter-like 8)
- LOC110690128 (lysine histidine transporter-like 8)
- LOC110691324 (lysine histidine transporter 1-like)
- LOC110702822 (lysine histidine transporter 2-like)
- LOC110702859 (lysine histidine transporter 1-like)
- LOC110702862 (lysine histidine transporter 2-like)
- LOC110719826 (lysine histidine transporter-like 6)
- LOC110721305 (lysine histidine transporter-like 8)
- LOC110734449 (lysine histidine transporter 2-like)
- LOC110736261 (lysine histidine transporter 2-like)
- LOC110738675 (lysine histidine transporter-like 8)

Solute transport > carrier-mediated transport > APC superfamily > AAAP family > proline transporter (ProT) (5):
AUR62012183 LOC110699214 AUR62022094 LOC110687855 AUR62001226

Solute transport > carrier-mediated transport > APC superfamily > AAAP family > amino acid transporter (ANT) (2):
- LOC110682157 (amino acid transporter AVT3C-like)
- LOC110718304 (amino acid transporter AVT3C-like)

Solute transport > carrier-mediated transport > APC superfamily > AAAP family > auxin transporter (AUX/LAX) (8):
LOC110714281 AUR62012229 LOC110706251 LOC110725331 AUR62025800 AUR62013060 AUR62010068 LOC110699256

Solute transport > carrier-mediated transport > APC superfamily > AAAP family > gamma-aminobutyric acid transporter (GAT) (13):
- AUR62010815
- LOC110699624 (GABA transporter 1-like)
- LOC110699625 (GABA transporter 1-like)
- LOC110699626 (GABA transporter 1-like)
- LOC110704062 (GABA transporter 1-like)
- LOC110722665 (probable GABA transporter 2)
- LOC110722917 (GABA transporter 1-like)
- LOC110722918 (GABA transporter 1-like)
- LOC110731791 (GABA transporter 1-like)
- LOC110731792 (GABA transporter 1-like)
- LOC110738095 (GABA transporter 1-like)
- LOC110738096 (GABA transporter 1-like)
- LOC110738097 (GABA transporter 1-like)

Solute transport > carrier-mediated transport > APC superfamily > AAAP family > solute transporter (AAAP) (35):
- AUR62009454
- AUR62012331
- AUR62012332
- AUR62014264
- AUR62018121
- AUR62018347
- AUR62023136
- AUR62023139
- AUR62024740
- AUR62027047
- AUR62027058
- AUR62030319
- AUR62030890
- AUR62030899
- AUR62030901
- AUR62034409
- AUR62034410
- AUR62034453
- AUR62034988
- AUR62038484
- AUR62039351
- AUR62039805
- AUR62043040
- LOC110687995 (amino acid transporter AVT1A-like)
- LOC110698611 (amino acid transporter AVT6E-like)
- LOC110699366 (amino acid transporter AVT6C-like)
- LOC110699367 (amino acid transporter AVT6C-like)
- LOC110704932 (amino acid transporter AVT6E-like)
- LOC110705748 (amino acid transporter AVT6A-like)
- LOC110711541 (amino acid transporter AVT1H-like)
- LOC110726606 (amino acid transporter AVT1A-like)
- LOC110730394 (amino acid transporter AVT1I-like)
- LOC110732943 (amino acid transporter AVT1I-like)
- LOC110734128 (amino acid transporter AVT1I-like)
- LOC110739939 (amino acid transporter AVT1I-like)
